CTP biosynthesis via de novo pathway in Eggerthella lenta DSM 2243

Class: Pyrimidine metabolism. Proteins placed by automatic annotation (unreviewed entries).

Sub-pathway: UDP from UMP (UMPK route)
Step 1 of 1: UMP kinase (EC 2.7.4.22). Genes: pyrH (Elen_2473, C8WL50)
  UMP + ATP = UDP + ADP [RHEA:24400]

Sub-pathway: CTP from UDP
Step 2 of 2: CTP synthase (glutamine hydrolyzing) (EC 6.3.4.2). Genes: pyrG (Elen_2106, C8WJ28)
  UTP + L-glutamine + ATP + H2O = CTP + L-glutamate + ADP + phosphate + 2 H(+) [RHEA:26426]
  L-glutamine + H2O = L-glutamate + NH4(+) [RHEA:15889]
  UTP + NH4(+) + ATP = CTP + ADP + phosphate + 2 H(+) [RHEA:16597]
